MapMan bin: Amino acid metabolism > amino acid racemization > PLP-independent amino acid racemase
Species: Dioscorea dumetorum
Database: MapMan bin assignment (PLAZA 5.0)
Identifier: 4.3.2
Parent bin: Amino acid metabolism > amino acid racemization

Genes assigned to this bin (2):
- DDU524G0075
- DDU434G0012
